Serine biosynthesis in Ahniella affigens D13

Genome GCF_003015185.1 (Gammaproteobacteria); 4 of 4 orthologous groups present.

- SerA, Phosphoglycerate dehydrogenase (COG0111; EC 1.1.1.95): C7S18_RS12605 (WP_106891909.1, 385 aa)
- SerC, Phosphoserine aminotransferase (COG1932; EC 2.6.1.52): C7S18_RS12610 (WP_106894013.1, 359 aa)
- SerB, Phosphoserine phosphatase (COG0560; EC 3.1.3.3): C7S18_RS05945 (WP_106890694.1, 230 aa), C7S18_RS09165 (WP_170113192.1, 216 aa)
- GlyA, Glycine/serine hydroxymethyltransferase (COG0112; EC 2.1.2.1): C7S18_RS18355 (WP_106892935.1, 417 aa)
